Nitrogen metabolism - Corynebacterium bovis
KEGG pathway cbov00910
Organism: Corynebacterium bovis (Prokaryotes > Bacteria > Actinomycetota > Corynebacterium)
The steps and any description are KEGG's general ones. This genome's genes are matched to them by orthology.
Only part of this genome's gene assignments is listed here.
Class: Metabolism > Energy metabolism

The biological process of the nitrogen cycle is a complex interplay among different microorganisms catalyzing different reactions, where nitrogen is found in various oxidation states ranging from +5 in nitrate to -3 in ammonia. The core nitrogen cycle involves four reduction pathways and two oxidation pathways. Nitrogen fixation is the process of reducing atmospheric molecular nitrogen to ammonia, a biologically useful reduced form incorporated into amino acids and other vital compounds. The ability of fixing atmospheric nitrogen by the nitrogenase enzyme complex is present in restricted prokaryotes (diazotrophs). The other reduction pathways are assimilatory nitrate reduction and dissimilatory nitrate reduction both for conversion to ammonia, and denitrification. Denitrification is a respiration in which nitrate or nitrite is reduced as a terminal electron acceptor under low oxygen or anoxic conditions, producing gaseous nitrogen compounds (N2, NO and N2O) to the atmosphere. The two oxidation pathways are nitrification and anaerobic ammonium oxidation (anammox). Nitrification is the oxidation of ammonia (NH3) with oxygen into nitrite followed by the oxidation of nitrite into nitrate. The first step is performed by ammonia-oxidizing microorganisms (e.g., Nitrosomonas and Nitrosococcus) and the second step by nitrite-oxidizing microorganisms (e.g., Nitrobacter). Anammox is a biochemical process of oxidizing ammonium (NH4+) into dinitrogen gas (N2) using nitrite as an electron acceptor. It occurs in the anammoxosome, a membrane bound compartment inside the cytoplasm, of anammox bacteria (e.g., Planctomycetes).

Reactions
- Ammonia => L-Glutamine. ATP + L-Glutamate + Ammonia <=> ADP + Orthophosphate + L-Glutamine (R00253, EC 6.3.1.2). Catalysed by glutamine synthetase: glnA1 (CBOVI_06880), glnA2 (CBOVI_06950).
- L-Glutamate <=> Ammonia. L-Glutamate + NADP+ + H2O <=> 2-Oxoglutarate + Ammonia + NADPH + H+ (R00248, EC 1.4.1.13, 1.4.1.4). Catalysed by glutamate dehydrogenase (NADP+): gdhA (CBOVI_04435); glutamate synthase (NADPH) large chain: gltB2 (CBOVI_10090); glutamate synthase (NADPH) small chain: gltB1 (CBOVI_10085).
- L-Glutamine => L-Glutamate. 2 L-Glutamate + NADP+ <=> L-Glutamine + 2-Oxoglutarate + NADPH + H+ (R00114, EC 1.4.1.13). Catalysed by glutamate synthase (NADPH) large chain: gltB2; glutamate synthase (NADPH) small chain: gltB1.
- CO2 => HCO3-. HCO3- + H+ <=> CO2 + H2O (R10092, EC 4.2.1.1). Catalysed by carbonic anhydrase: mtcA2 (CBOVI_08775).
- HCO3- + Cyanate => Carbamate. Cyanate + H+ + HCO3- <=> CO2 + Carbamate (R03546, EC 4.2.1.104). Catalysed by cyanate lyase: cynS (CBOVI_10310).
- 2-Nitropropane => Nitrite. Ethylnitronate + Oxygen + Reduced FMN <=> Acetaldehyde + Nitrite + FMN + H2O (R00025, EC 1.13.12.16). Catalysed by nitronate monooxygenase: CBOVI_00830.

Other genes on the map
- nrtA (CBOVI_04175): nitrate/nitrite transport system substrate-binding protein [K15576]
- cmpB (CBOVI_04170): nitrate/nitrite transport system permease protein [K15577]
- cmpD (CBOVI_04165): nitrate/nitrite transport system ATP-binding protein [K15579]
